Degradation of flavonoids - Rhizobium acidisoli
KEGG pathway rad00946
Organism: Rhizobium acidisoli (Prokaryotes > Bacteria > Alphaproteobacteria > Rhizobium)
Projected from a reference pathway through KEGG orthologs, so not all of it need apply to this organism.
Class: Metabolism > Biosynthesis of other secondary metabolites

Reactions
Daidzin => Daidzein. Daidzin + H2O <=> Daidzein + beta-D-Glucose (R13051, EC 3.2.1.21). Catalysed by beta-glucosidase: CO657_23935, CO657_28070; beta-glucosidase: CO657_17500.
Genistin => Genistein. Genistin + H2O <=> Genistein + beta-D-Glucose (R13052, EC 3.2.1.21). Catalysed by beta-glucosidase: CO657_23935, CO657_28070; beta-glucosidase: CO657_17500.
Isoquercitrin => Quercetin. Isoquercitrin + H2O <=> Quercetin + beta-D-Glucose (R13065, EC 3.2.1.21). Catalysed by beta-glucosidase: CO657_23935, CO657_28070; beta-glucosidase: CO657_17500.
Naringenin 7-O-beta-D-glucoside => Naringenin. Naringenin 7-O-beta-D-glucoside + H2O <=> Naringenin + beta-D-Glucose (R13081, EC 3.2.1.21). Catalysed by beta-glucosidase: CO657_23935, CO657_28070; beta-glucosidase: CO657_17500.
